FAD biosynthesis in Oceanibaculum pacificum

Class: Cofactor biosynthesis. Proteins placed by automatic annotation (unreviewed entries).

Sub-pathway: FAD from FMN
Step 1 of 1: FAD synthase (EC 2.7.7.2); riboflavin kinase (EC 2.7.1.26). Genes: AUP43_17370 (A0A154WF85)
  FMN + ATP + H(+) = FAD + diphosphate [RHEA:17237]
  riboflavin + ATP = FMN + ADP + H(+) [RHEA:14357]
